Butirosin and neomycin biosynthesis in Geobacillus kaustophilus (strain HTA426)
Subsystem of Path2Models BMID000000140432, a genome-scale metabolic model of Geobacillus kaustophilus (strain HTA426). It holds 1 reaction and 1 gene.
The model assigns no subsystems; reactions are grouped by the KEGG pathway of their KEGG reaction, so a group may be only a fragment of its pathway. Arrows are two-way because the pipeline did not curate directions.

- H(+) + beta-D-glucose 6-phosphate(2-) + ADP <=> ATP + D-glucopyranose in the intracellular. ATP:D-glucose 6-phosphotransferase (EC 2.7.1.1, 2.7.1.2), encoded by GK2442.